Methionine biosynthesis in Desulfurococcaceae archaeon MEX13E-LK6-19

Genome GCA_029637525.1 (Crenarchaeota); 3 of 10 orthologous groups present.

- ThrA, Homoserine dehydrogenase (COG0460; EC 1.1.1.3): J4526_00470 (WFO75415.1, 342 aa)
- MetE, Methionine synthase II (cobalamin-independent) (COG0620; EC 2.1.1.14): J4526_03945 (WFO76007.1, 330 aa)
- MetK2, Archaeal S-adenosylmethionine synthetase (COG1812; EC 2.5.1.6): J4526_04780 (WFO76151.1, 408 aa)
Not found in this genome: MetA (COG1897), MetC (COG0626), MET2 (COG2021), MET17 (COG2873), MetH1 (COG0646), MetH2 (COG1410), MetK (COG0192)
